Lanosterol biosynthesis in Leucopsar rothschildi

Class: Terpene metabolism. Proteins placed by automatic annotation (unreviewed entries).

Sub-pathway: lanosterol from farnesyl diphosphate
Step 1 of 3: squalene synthase (EC 2.5.1.21). Genes: Fdft1 (LEUROT_R13162, A0A7K8DU83)
  2 (2E,6E)-farnesyl diphosphate + NADH + H(+) = squalene + 2 diphosphate + NAD(+) [RHEA:32299]
  2 (2E,6E)-farnesyl diphosphate + NADPH + H(+) = squalene + 2 diphosphate + NADP(+) [RHEA:32295]
  2 (2E,6E)-farnesyl diphosphate = presqualene diphosphate + diphosphate [RHEA:22672]
  presqualene diphosphate + NADPH + H(+) = squalene + diphosphate + NADP(+) [RHEA:22232]
  presqualene diphosphate + NADH + H(+) = squalene + diphosphate + NAD(+) [RHEA:22228]
Step 2 of 3: squalene monooxygenase (EC 1.14.14.17). Genes: Sqle (LEUROT_R10510, A0A7K8E8K0)
  squalene + reduced [NADPH--hemoprotein reductase] + O2 = (S)-2,3-epoxysqualene + oxidized [NADPH--hemoprotein reductase] + H2O + H(+) [RHEA:25282]
